One subsystem of AGORA 1.03 Staphylococcus caprae C87, a genome-scale metabolic model of Staphylococcus caprae C87: 6 reactions and 9 genes.

1. Hydroxymethylglutaryl CoA reductase (ir)
   2 H+ + Hydroxymethylglutaryl-CoA + 2 NADH => CoA + (R)-mevalonate + 2 NAD+  (cytosol)
   Genes: g.1456.peg.1086

2. Mevalonate Kinase (ATP) Cytosol
   ATP + (R)-mevalonate => (R)-5-phosphonatomevalonate(3-) + ADP + H+  (cytosol)
   Genes: g.1456.peg.621 or g.1456.peg.981

3. Phosphomevalonate Kinase, Cytosol
   (R)-5-phosphonatomevalonate(3-) + ATP => (R)-5-Diphosphomevalonate + ADP  (cytosol)
   Genes: g.1456.peg.893

4. Diphosphomevalonate Decarboxylase, Cytosol
   (R)-5-Diphosphomevalonate + ATP => ADP + CO2 + Isopentenyl diphosphate + phosphate  (cytosol)
   Genes: g.1456.peg.777

5. Isopentenyl-Diphosphate D-Isomerase, EC 5.3.3.2
   Isopentenyl diphosphate <=> Dimethylallyl diphosphate  (cytosol)
   Genes: (g.1456.peg.1002 or g.1456.peg.1748) or g.1456.peg.1501

6. Hydroxymethylglutaryl CoA synthase, EC 2.3.3.10
   CoA + H+ + Hydroxymethylglutaryl-CoA <=> Acetoacetyl-CoA + Acetyl-CoA + H2O  (cytosol)
   Genes: g.1456.peg.1760

Subsystem: Squalene and cholesterol synthesis